Organism: Cellulophaga algicola DSM 14237, genome GCF_000186265.1 (Bacteroidota); 2 of 4 orthologous groups of one pathway present.

- FhaC, Two-partner (type Vb) secretion system  protein, HlyB/FhaC/ShlB/HecB family (COG2831): CELAL_RS04890 (WP_041557957.1, 1237 aa)
- TamB, Autotransporter translocation and assembly protein TamB (COG2911): CELAL_RS15525 (WP_013551841.1, 1468 aa), CELAL_RS17670 (WP_041557795.1, 1663 aa)
Not found in this genome: Hia (COG5295), EstA (COG5571)

Pathway or system: Type V secretion system.
